Riboflavin biosynthesis in Pseudomonas azotoformans

Class: Cofactor biosynthesis. Proteins placed by automatic annotation (unreviewed entries).

Sub-pathway: 2-hydroxy-3-oxobutyl phosphate from D-ribulose 5-phosphate
Step 1 of 1: 3,4-dihydroxy-2-butanone-4-phosphate synthase (EC 4.1.99.12). Genes: ribB (BLL37_27790, A0A1V2J6N6), ribB (BLL37_08275, A0A1V2JNS2)
  D-ribulose 5-phosphate = (2S)-2-hydroxy-3-oxobutyl phosphate + formate + H(+) [RHEA:18457]

Sub-pathway: 5-amino-6-(D-ribitylamino)uracil from GTP
Step 1 of 4: GTP cyclohydrolase II (EC 3.5.4.25). Genes: ribA (BLL37_27765, A0A127HSG5), BLL37_24895 (A0A1V2J8A8)
  GTP + 4 H2O = 2,5-diamino-6-hydroxy-4-(5-phosphoribosylamino)-pyrimidine + formate + 2 phosphate + 3 H(+) [RHEA:23704]
Step 2 of 4: diaminohydroxyphosphoribosylaminopyrimidine deaminase (EC 3.5.4.26); 5-amino-6-(5-phosphoribosylamino)uracil reductase (EC 1.1.1.193). Genes: BLL37_27800 (A0A1V2J766), BLL37_24905 (A0A1V2J7K5)
  2,5-diamino-6-hydroxy-4-(5-phosphoribosylamino)-pyrimidine + H2O + H(+) = 5-amino-6-(5-phospho-D-ribosylamino)uracil + NH4(+) [RHEA:21868]
  5-amino-6-(5-phospho-D-ribitylamino)uracil + NADP(+) = 5-amino-6-(5-phospho-D-ribosylamino)uracil + NADPH + H(+) [RHEA:17845]

Sub-pathway: riboflavin from 2-hydroxy-3-oxobutyl phosphate and 5-amino-6-(D-ribitylamino)uracil
Step 1 of 2: 6,7-dimethyl-8-ribityllumazine synthase (EC 2.5.1.78). Genes: ribH (BLL37_27785, A0A127HS73), ribH (BLL37_02280, A0A1V2JUD0)
  (2S)-2-hydroxy-3-oxobutyl phosphate + 5-amino-6-(D-ribitylamino)uracil = 6,7-dimethyl-8-(1-D-ribityl)lumazine + phosphate + 2 H2O + H(+) [RHEA:26152]
